Menaquinone biosynthesis in Perca fluviatilis

Class: Quinol/quinone metabolism. Proteins placed by automatic annotation (unreviewed entries).

Member: 4-hydroxybenzoate polyprenyltransferase (EC 2.5.1.39). Genes: PFLUV_G00061730 (A0A6A5FKD0)
  menadiol + (2E,6E,10E)-geranylgeranyl diphosphate = menaquinol-4 + diphosphate [RHEA:74083]
  all-trans-decaprenyl diphosphate + 4-hydroxybenzoate = 4-hydroxy-3-(all-trans-decaprenyl)benzoate + diphosphate [RHEA:44564]
